A KEGG organism pathway
Organism: Sedimentisphaera salicampi (Prokaryotes > Bacteria > Planctomycetota > Sedimentisphaera)
Genes are placed on KEGG's reference pathway by orthology. The organism may not use every step.

Reactions
L-Methionine => S-Adenosyl-L-methionine. Orthophosphate + Diphosphate + S-Adenosyl-L-methionine <=> ATP + L-Methionine + H2O (R00177, EC 2.5.1.6). Catalysed by S-adenosylmethionine synthetase: metK (STSP1_02228).
cis-beta-D-Glucosyl-2-hydroxycinnamate => cis-2-Hydroxycinnamate. cis-beta-D-Glucosyl-2-hydroxycinnamate + H2O <=> cis-2-Hydroxycinnamate + D-Glucose (R04998, EC 3.2.1.21). Catalysed by beta-glucosidase: xyl3A_1 (STSP1_00185), bglX (STSP1_02213), bglB (STSP1_00565), xyl3A_2 (STSP1_00636); beta-glucosidase: bglA (STSP1_01081).
3-Dehydroshikimate => 3,5-Dehydroshikimate. 3-Dehydroshikimate + NADP+ <=> 3,5-Dehydroshikimate + NADPH + H+ (R12885, EC 1.1.1.25). Catalysed by 3-dehydroquinate dehydratase / shikimate dehydrogenase: aroE (STSP1_02004).

Compounds on the reference map, across all species
S-Adenosyl-L-methionine; Acetyl-CoA; Oxaloacetate; L-Aspartate; L-Methionine; Phosphoenolpyruvate; L-Tryptophan; L-Phenylalanine; L-Tyrosine; Malonyl-CoA; Anthranilate; Agmatine; p-Coumaroyl-CoA; Chorismate; Prephenate; Caffeoyl-CoA; Geranylgeranyl diphosphate; Feruloyl-CoA; trans-Cinnamate; trans,trans-Farnesyl diphosphate; Indole; Shikimate; Coniferyl alcohol; Squalene; Bergaptol; Xanthotoxol; (S)-2,3-Epoxysqualene; 1-O-Galloyl-beta-D-glucose; 3-(2-Hydroxyphenyl)propanoate; Gallate; Scopolin; Bergapten; Scopoletin; trans-2-Hydroxycinnamate; Xanthotoxin; Isopimpinellin; Dihydrocoumarin; 3-Dehydroshikimate; 5-Hydroxyxanthotoxin; Indoleglycerol phosphate; p-Coumaroylagmatine; Pentagalloylglucose; DIMBOA-glucoside; trans-beta-D-Glucosyl-2-hydroxycinnamate; Nicotianamine; (+)-Pinoresinol; cis-2-Hydroxycinnamate; cis-beta-D-Glucosyl-2-hydroxycinnamate; Coumarin; Zeaxanthin; Dronabinol; Cannabidiol; Gramine; Hordatine A; Hordatine B; Crocetin; Crocin; beta-Amyrin; Echinocystic acid; Ginsenoside Rg1; Quillaic acid; Angelicin; Esculetin; Fraxetin; Marmesin; Psoralen; Scoparone; Umbelliferone; Deoxypodophyllotoxin; Dihydroanhydropodorhizol; Lariciresinol; Matairesinol; Cannabidiolic acid; Podophyllotoxin; 3-Hydroxyindolin-2-one; Indolin-2-one; 2'-Deoxymugineic acid; 3''-Deamino-3''-oxonicotianamine; Mugineic acid; 3-Epihydroxymugineic acid; 3-Epihydroxy-2'-deoxymugineic acid; HBOA; DIBOA; DIBOA-glucoside; Picrocrocin; Safranal; Oleanolic acid; trans-Crocetin (beta-D-glucosyl) (beta-D-gentibiosyl) ester; TRIBOA-glucoside; Isoscopoletin; Osthenol; Demethylsuberosin; Secoisolariciresinol; Feruloylagmatine; (+)-Columbianetin; Crocetin dialdehyde; (3S)-3-Hydroxycyclocitral; Dammarenediol-II; beta-D-Glucosyl crocetin; Bis(beta-D-glucosyl) crocetin; beta-D-Gentiobiosyl crocetin; Cannabigerolate; 3,5,7-Trioxododecanoyl-CoA; 2,4-Dihydroxy-6-pentylbenzoate; (-)-Lariciresinol; (-)-Pinoresinol; (+)-Secoisolariciresinol; Ginsenoside Rb1; Protopanaxadiol; Protopanaxatriol; Ginsenoside Rd; Ginsenoside Rg3; Ginsenoside F2; Ginsenoside F1; beta-Citraurin; Bursehernin; (-)-5'-Demethylyatein; Pluviatolide; 6-Hydroxyferuloyl-CoA; 3-(Aminomethyl)indole; (1H-Indol-3-yl)-N-methylmethanamine; Delta9-Tetrahydrocannabinolate; Sideretin; 2,4-Dihydroxycinnamoyl-CoA; Ginsenoside C-K; (20S)-Ginsenoside Rh2; Ginsenoside Rh1; Bergamottin; Epoxybergamottin; 6',7'-Dihydroxybergamottin; 3,5-Dehydroshikimate; 5,8-Dihydroxypsoralen; 8-Hydroxybergapten; 6,7,8-Trihydroxycoumarin; Quillaic acid 3-O-beta-D-glucuronide; Quillaic acid 3-O-beta-D-galactosyl-1,2-beta-D-glucuronide; Quillaic acid 3-O-beta-D-xylosyl-1,3-(beta-D-galactosyl-1,2)-beta-D-glucuronide; Quillaic acid 3-O-alpha-L-rhamnosyl-1,3-(beta-D-galactosyl-1,2)-beta-D-glucuronide; Quillaic acid 3-O-beta-D-xylosyl-1,3-(beta-D-galactosyl-1,2)-beta-D-glucuronide-28-O-beta-D-fucoside; Quillaic acid 3-O-alpha-L-rhamnosyl-1,3-(beta-D-galactosyl-1,2)-beta-D-glucuronide-28-O-beta-D-fucoside; Quillaic acid 3-O-beta-D-xylosyl-1,3-(beta-D-galactosyl-1,2)-beta-D-glucuronide-28-O-alpha-L-rhamnosyl-1,2-beta-D-fucoside; Quillaic acid 3-O-alpha-L-rhamnosyl-1,3-(beta-D-galactosyl-1,2)-beta-D-glucuronide-28-O-alpha-L-rhamnosyl-1,2-beta-D-fucoside; Quillaic acid 3-O-beta-D-xylosyl-1,3-(beta-D-galactosyl-1,2)-beta-D-glucuronide-28-O-beta-D-xylosyl-1,4-alpha-L-rhamnosyl-1,2-beta-D-fucoside; Quillaic acid 3-O-alpha-L-rhamnosyl-1,3-(beta-D-galactosyl-1,2)-beta-D-glucuronide-28-O-beta-D-xylosyl-1,4-alpha-L-rhamnosyl-1,2-beta-D-fucoside; Quillaic acid 3-O-beta-D-xylosyl-1,3-(beta-D-galactosyl-1,2)-beta-D-glucuronide-28-O-beta-D-xylosyl-1,3-beta-D-xylosyl-1,4-alpha-L-rhamnosyl-1,2-beta-D-fucoside; Quillaic acid 3-O-alpha-L-rhamnosyl-1,3-(beta-D-galactosyl-1,2)-beta-D-glucuronide-28-O-beta-D-xylosyl-1,3-beta-D-xylosyl-1,4-alpha-L-rhamnosyl-1,2-beta-D-fucoside; Quillaic acid 3-O-beta-D-xylosyl-1,3-(beta-D-galactosyl-1,2)-beta-D-glucuronide-28-O-beta-D-apiosyl-1,3-beta-D-xylosyl-1,4-alpha-L-rhamnosyl-1,2-beta-D-fucoside; Quillaic acid 3-O-alpha-L-rhamnosyl-1,3-(beta-D-galactosyl-1,2)-beta-D-glucuronide-28-O-beta-D-apiosyl-1,3-beta-D-xylosyl-1,4-alpha-L-rhamnosyl-1,2-beta-D-fucoside; Quillaic acid 3-O-beta-D-xylosyl-1,3-(beta-D-galactosyl-1,2)-beta-D-glucuronide 28-O-beta-D-apiosyl-1,3-beta-D-xylosyl-1,4-(beta-D-glucosyl-1,3)-alpha-L-rhamnosyl-1,2-(alpha-L-rhamnosyl-1,3)-4-O-acetyl-beta-D-fucoside

This pathway is Biosynthesis of various plant secondary metabolites - Sedimentisphaera salicampi.
KEGG pathway pbp00999
Class: Metabolism > Biosynthesis of other secondary metabolites

Related pathways
Glycolysis / Gluconeogenesis; Citrate cycle (TCA cycle); Cysteine and methionine metabolism; Phenylalanine, tyrosine and tryptophan biosynthesis; Terpenoid backbone biosynthesis
